WRKY6 targets
Arabidopsis thaliana, PlantRegMap

Transcription factor gene: AT1G62300
Family: WRKY
Product: WRKY family transcription factor
Method: promoter motif matches that lie in conserved elements or pass the FunTFBS conservation filter

Targets with a functional binding site (FunTFBS) (79):
GSO1, AT2G32380, IDL1, AT2G30100, AT5G23340, NPR1, AT1G62320, MPK2, VSR5, ENGase85A, AT5G25050, OBE1, PYD2, KAT3, AT3G04721, AT1G33340, AT5G42440, AT1G52200, AT3G47670, AT5G59990, GAMT2, GER1, AT5G07360, FBS3, PDIL1-3,
PSK3, NRT2.4, VSR6, AT4G23970, AT4G04315, AT4G20930, AT2G02960, ATERDJ2B, MIR157c, AT5G01890, AT4G22850, SP1L3, TT12, AT5G05230, MAPKKK14, SAP10, NHO1, AT1G59910, IPK2a, AT1G23560, EXO70C2, AT2G21160, GCS1, AT3G46340, AT5G35735,
AT1G26200, AT1G44970, UPS1, AT5G08310, AT1G48200, PP2-B2, MEE16, ENT1, AT4G27852, AT5G07040, CRK29, AT1G73970, ALG10, AT1G15530, AT3G45180, SOG1, AT1G59570, WAVH2, ISU1, PDE337, GLP5, CKB3, AT5G55132, AT3G48570, NCS1,
AT5G19750, CAM2, CAX4, AT4G21170

Targets with a motif in a conserved element (118):
AT1G08310, AT5G57760, AAE18, AT1G12990, PHT3;1, MIR169j, AT3G55840, AT3G01920, AT1G74780, BAS1, AT3G21351, AT2G42170, AT5G67010, AT5G14050, ATMG01030, FH8, VIK, AT2G01990, AT5G53030, AtVEX1, AT5G63200, AT4G02250, AT3G29430, AT5G22840, AT4G33590,
AT4G30490, AT1G55450, AT4G20770, MMD1, AT1G12250, AT4G22530, ATMG00300, AT5G62150, AT3G23175, AT4G33985, NSL1, RBK2, AT2G37780, RIN4, OXS3, AT2G07673, AT1G68940, AT4G04221, AT5G52140, SPHK2, AKR4C10, AT1G80450, AT3G57700, CRK26, AT5G01970,
MIR780, AT3G28480, ZFP8, AT2G27660, BGLU46, ACLA-3, BAK1, AT4G38820, AT5G07950, AT4G32870, AT5G58720, AT5G67411, AT2G45023, PROT2, AT1G55460, G6PD4, AT5G62420, NHX4, CHX18, AT2G28940, AT2G01020, PP2-B14, AT2G23200, AT5G57230, DAN1,
FRU, AT1G19380, AT1G11925, AT1G17450, AT2G17760, PMT5, AT2G30180, AT3G09960, AT2G28460, RBL7, AT5G11970, ELF4-L4, AT2G28450, AT2G13350, AT3G45420, AT1G48640, MEK1, AT1G74440, AT3G09430, RAV2, AT3G24518, AT4G24090, SULTR3;5, AT4G31250, AT1G04390,
ATMYC1, AT2G07667, CRK5, ALPHA DOX2, AT3G49130, AT2G21230, ATB' GAMMA, PIP5K3, AT1G62590, AT5G01980, AT4G16710, NPR4, AT5G57200, RLP2, AT1G77765, AT3G51360, AT3G41979, AT3G28670
